A KEGG organism pathway
Organism: Emiliania huxleyi (Eukaryotes > Protists > other Eukaryota > Haptophyta)
Derived from the reference map by orthology, which does not show that the pathway is active here.

[Reaction sequence 1]
Step 1: L-Serine => O-Acetyl-L-serine. L-Serine + Acetyl-CoA <=> O-Acetyl-L-serine + CoA (R00586, EC 2.3.1.30). Catalysed by serine O-acetyltransferase: EMIHUDRAFT_234967, EMIHUDRAFT_248485, EMIHUDRAFT_55024, EMIHUDRAFT_55103, EMIHUDRAFT_55105, EMIHUDRAFT_56234.
Step 2: O-Acetyl-L-serine + Hydrogen sulfide => L-Cysteine. O-Acetyl-L-serine + Hydrogen sulfide <=> L-Cysteine + Acetate (R00897, EC 2.5.1.47). Catalysed by cysteine synthase: EMIHUDRAFT_42684, EMIHUDRAFT_435967, EMIHUDRAFT_440100, EMIHUDRAFT_445218, EMIHUDRAFT_445667, EMIHUDRAFT_460677, EMIHUDRAFT_74893.

[Reaction sequence 2]
Step 1: Sulfate <=> Adenylyl sulfate. ATP + Sulfate <=> Diphosphate + Adenylyl sulfate (R00529, EC 2.7.7.4). Catalysed by sulfate adenylyltransferase: EMIHUDRAFT_415495, EMIHUDRAFT_459734; 3'-phosphoadenosine 5'-phosphosulfate synthase: EMIHUDRAFT_452787, EMIHUDRAFT_467682.
Step 2: Adenylyl sulfate => Sulfite. AMP + Sulfite + Glutathione disulfide <=> Adenylyl sulfate + 2 Glutathione (R05717, EC 1.8.4.9). Catalysed by adenylyl-sulfate reductase (glutathione): PAPR (EMIHUDRAFT_455311).
Step 3: Sulfite <=> Hydrogen sulfide. Hydrogen sulfide + 6 Oxidized ferredoxin + 3 H2O <=> Sulfite + 6 Reduced ferredoxin + 6 H+ (R00859, EC 1.8.7.1). Catalysed by sulfite reductase (ferredoxin): SIR3 (EMIHUDRAFT_104042), SIR2 (EMIHUDRAFT_454897), SIR1 (EMIHUDRAFT_470997).

[Further reactions]
- Adenylyl sulfate => 3'-Phosphoadenylyl sulfate. ATP + Adenylyl sulfate <=> ADP + 3'-Phosphoadenylyl sulfate (R00509, EC 2.7.1.25). Catalysed by 3'-phosphoadenosine 5'-phosphosulfate synthase: EMIHUDRAFT_452787, EMIHUDRAFT_467682.
- 3'-Phosphoadenylyl sulfate => Adenylyl sulfate. 3'-Phosphoadenylyl sulfate + H2O <=> Adenylyl sulfate + Orthophosphate (R00508, EC 3.1.3.7). Catalysed by 3'(2'), 5'-bisphosphate nucleotidase: EMIHUDRAFT_213111, EMIHUDRAFT_453976, EMIHUDRAFT_457163.
- Sulfite => Sulfate. Sulfite + Oxygen + H2O <=> Sulfate + Hydrogen peroxide (R00533, EC 1.8.3.1). Catalysed by sulfite oxidase: EMIHUDRAFT_429691.
- Hydrogen sulfide => S-Sulfanylglutathione. Hydrogen sulfide + Glutathione + Quinone <=> S-Sulfanylglutathione + Hydroquinone (R11929, EC 1.8.5.8). Catalysed by eukaryotic sulfide quinone oxidoreductase: EMIHUDRAFT_224838, EMIHUDRAFT_310574.
- S-Sulfanylglutathione => Sulfite. S-Sulfanylglutathione + Oxygen + H2O <=> Glutathione + Sulfite (R08678, EC 1.13.11.18). Catalysed by sulfur dioxygenase: EMIHUDRAFT_436379, EMIHUDRAFT_68628.
- Thiosulfate => Sulfite. Thiosulfate + Cyanide ion <=> Sulfite + Thiocyanate (R01931, EC 2.8.1.1). Catalysed by thiosulfate/3-mercaptopyruvate sulfurtransferase: EMIHUDRAFT_249560, EMIHUDRAFT_416815.

Name of this pathway: Sulfur metabolism - Emiliania huxleyi
KEGG pathway ehx00920
Class: Metabolism > Energy metabolism

[Modules complete in this genome]
- Cysteine biosynthesis, serine => cysteine (M00021)
- Assimilatory sulfate reduction, plants, sulfate => H2S (M00987)
